Pathway: Purine metabolism - Polymorphum gilvum
KEGG pathway pgv00230
Organism: Polymorphum gilvum (Prokaryotes > Bacteria > Alphaproteobacteria > Polymorphum)
Projected from a reference pathway through KEGG orthologs, so not all of it need apply to this organism.
Class: Metabolism > Nucleotide metabolism

## De novo purine biosynthesis, PRPP + glutamine => IMP (module M00048, complete in this genome)
1. 5-Phospho-alpha-D-ribose 1-diphosphate + L-Glutamine => 5-Phosphoribosylamine. 5-Phosphoribosylamine + Diphosphate + L-Glutamate <=> L-Glutamine + 5-Phospho-alpha-D-ribose 1-diphosphate + H2O (R01072, EC 2.4.2.14). Catalysed by amidophosphoribosyltransferase: SL003B_2414.
2. 5-Phosphoribosylamine => 5'-Phosphoribosylglycinamide. ATP + 5-Phosphoribosylamine + Glycine <=> ADP + Orthophosphate + 5'-Phosphoribosylglycinamide (R04144, EC 6.3.4.13). Catalysed by phosphoribosylamine---glycine ligase: SL003B_3420.
3. 5'-Phosphoribosylglycinamide => 5'-Phosphoribosyl-N-formylglycinamide. 10-Formyltetrahydrofolate + 5'-Phosphoribosylglycinamide <=> Tetrahydrofolate + 5'-Phosphoribosyl-N-formylglycinamide (R04325, EC 2.1.2.2). Catalysed by phosphoribosylglycinamide formyltransferase 1: purN (SL003B_2384).
4. 5'-Phosphoribosyl-N-formylglycinamide => 2-(Formamido)-N1-(5'-phosphoribosyl)acetamidine. ATP + 5'-Phosphoribosyl-N-formylglycinamide + L-Glutamine + H2O <=> ADP + Orthophosphate + 2-(Formamido)-N1-(5'-phosphoribosyl)acetamidine + L-Glutamate (R04463, EC 6.3.5.3). Catalysed by phosphoribosylformylglycinamidine synthase subunit PurS: SL003B_1581; phosphoribosylformylglycinamidine synthase subunit PurQ / glutaminase: purQ (SL003B_1580); phosphoribosylformylglycinamidine synthase subunit PurL: purL (SL003B_1576).
5. 2-(Formamido)-N1-(5'-phosphoribosyl)acetamidine => Aminoimidazole ribotide. ATP + 2-(Formamido)-N1-(5'-phosphoribosyl)acetamidine <=> ADP + Orthophosphate + Aminoimidazole ribotide (R04208, EC 6.3.3.1). Catalysed by phosphoribosylformylglycinamidine cyclo-ligase: purM (SL003B_2383).
6. Aminoimidazole ribotide => 5-Carboxyamino-1-(5-phospho-D-ribosyl)imidazole. ATP + Aminoimidazole ribotide + HCO3- <=> ADP + Orthophosphate + 5-Carboxyamino-1-(5-phospho-D-ribosyl)imidazole (R07404, EC 6.3.4.18). Catalysed by 5-(carboxyamino)imidazole ribonucleotide synthase: SL003B_0883.
7. 5-Carboxyamino-1-(5-phospho-D-ribosyl)imidazole <=> 1-(5-Phospho-D-ribosyl)-5-amino-4-imidazolecarboxylate (R07405, EC 5.4.99.18). Catalysed by 5-(carboxyamino)imidazole ribonucleotide mutase: purE (SL003B_0884).
8. 1-(5-Phospho-D-ribosyl)-5-amino-4-imidazolecarboxylate <=> 1-(5'-Phosphoribosyl)-5-amino-4-(N-succinocarboxamide)-imidazole. ATP + 1-(5-Phospho-D-ribosyl)-5-amino-4-imidazolecarboxylate + L-Aspartate <=> ADP + Orthophosphate + 1-(5'-Phosphoribosyl)-5-amino-4-(N-succinocarboxamide)-imidazole (R04591, EC 6.3.2.6). Catalysed by phosphoribosylaminoimidazole-succinocarboxamide synthase: purC (SL003B_1582).
9. 1-(5'-Phosphoribosyl)-5-amino-4-(N-succinocarboxamide)-imidazole <=> 1-(5'-Phosphoribosyl)-5-amino-4-imidazolecarboxamide. 1-(5'-Phosphoribosyl)-5-amino-4-(N-succinocarboxamide)-imidazole <=> Fumarate + 1-(5'-Phosphoribosyl)-5-amino-4-imidazolecarboxamide (R04559, EC 4.3.2.2). Catalysed by adenylosuccinate lyase: SL003B_1588.
10. 1-(5'-Phosphoribosyl)-5-amino-4-imidazolecarboxamide => 1-(5'-Phosphoribosyl)-5-formamido-4-imidazolecarboxamide. 10-Formyltetrahydrofolate + 1-(5'-Phosphoribosyl)-5-amino-4-imidazolecarboxamide <=> Tetrahydrofolate + 1-(5'-Phosphoribosyl)-5-formamido-4-imidazolecarboxamide (R04560, EC 2.1.2.3). Catalysed by phosphoribosylaminoimidazolecarboxamide formyltransferase / IMP cyclohydrolase: purH (SL003B_0148).
11. 1-(5'-Phosphoribosyl)-5-formamido-4-imidazolecarboxamide <=> IMP. IMP + H2O <=> 1-(5'-Phosphoribosyl)-5-formamido-4-imidazolecarboxamide (R01127, EC 3.5.4.10). Catalysed by phosphoribosylaminoimidazolecarboxamide formyltransferase / IMP cyclohydrolase: purH.

## Adenine ribonucleotide degradation, AMP => Urate (module M00958, complete in this genome)
1. AMP => IMP. Reaction R00181. No gene is listed for this step.
2. IMP => Inosine. IMP + H2O <=> Inosine + Orthophosphate (R01126, EC 3.1.3.5). Catalysed by 5'/3'-nucleotidase: surE (SL003B_2199); 5'-nucleotidase / UDP-sugar diphosphatase: SL003B_3098.
3. From the substrate of step 1: AMP => Adenosine. AMP + H2O <=> Adenosine + Orthophosphate (R00183, EC 3.1.3.5). Catalysed by 5'/3'-nucleotidase: surE; 5'-nucleotidase / UDP-sugar diphosphatase: SL003B_3098.
4. Adenosine => Inosine. Adenosine + H2O <=> Inosine + Ammonia (R01560, EC 3.5.4.4). Catalysed by adenosine deaminase: SL003B_3682; purine-nucleoside/S-methyl-5'-thioadenosine phosphorylase / adenosine deaminase: SL003B_1194.
5. Inosine <=> Hypoxanthine. Inosine + Orthophosphate <=> Hypoxanthine + alpha-D-Ribose 1-phosphate (R01863, EC 2.4.2.1). Catalysed by purine-nucleoside phosphorylase: SL003B_3687; purine-nucleoside/S-methyl-5'-thioadenosine phosphorylase / adenosine deaminase: SL003B_1194.
6. Hypoxanthine => Xanthine. Hypoxanthine + NAD+ + H2O <=> Xanthine + NADH + H+ (R01768, EC 1.17.1.4). Catalysed by xanthine dehydrogenase small subunit: xdhA (SL003B_2248); xanthine dehydrogenase large subunit: SL003B_2249.
7. Xanthine => Urate. Xanthine + NAD+ + H2O <=> Urate + NADH + H+ (R02103, EC 1.17.1.4). Catalysed by xanthine dehydrogenase small subunit: xdhA; xanthine dehydrogenase large subunit: SL003B_2249.

## Guanine ribonucleotide biosynthesis, IMP => GDP,GTP (module M00050, complete in this genome)
1. IMP => Xanthosine 5'-phosphate. IMP + NAD+ + H2O <=> Xanthosine 5'-phosphate + NADH + H+ (R01130, EC 1.1.1.205). Catalysed by IMP dehydrogenase: SL003B_2434.
2. Xanthosine 5'-phosphate => GMP. ATP + Xanthosine 5'-phosphate + Ammonia <=> AMP + Diphosphate + GMP (R01230, EC 6.3.5.2). Catalysed by GMP synthase (glutamine-hydrolysing): guaA2 (SL003B_0404), guaA (SL003B_2430), SL003B_3485. Alternatively: ATP + Xanthosine 5'-phosphate + L-Glutamine + H2O <=> AMP + Diphosphate + GMP + L-Glutamate (R01231, EC 6.3.5.2). Catalysed by GMP synthase (glutamine-hydrolysing): guaA2, guaA, SL003B_3485.
3. GMP <=> GDP. ATP + GMP <=> ADP + GDP (R00332, EC 2.7.4.8). Catalysed by guanylate kinase: gmk (SL003B_2399).
4. GDP <=> GTP. ATP + GDP <=> ADP + GTP (R00330, EC 2.7.4.6). Catalysed by nucleoside-diphosphate kinase: ndk (SL003B_2387).

## Adenine ribonucleotide biosynthesis, IMP => ADP,ATP (module M00049, complete in this genome)
1. IMP => N6-(1,2-Dicarboxyethyl)-AMP. GTP + IMP + L-Aspartate <=> GDP + Orthophosphate + N6-(1,2-Dicarboxyethyl)-AMP (R01135, EC 6.3.4.4). Catalysed by adenylosuccinate synthase: SL003B_0934.
2. N6-(1,2-Dicarboxyethyl)-AMP => AMP. N6-(1,2-Dicarboxyethyl)-AMP <=> Fumarate + AMP (R01083, EC 4.3.2.2). Catalysed by adenylosuccinate lyase: SL003B_1588.
3. AMP <=> ADP. ATP + AMP <=> 2 ADP (R00127, EC 2.7.4.3). Catalysed by adenylate kinase: SL003B_1760.
4. ADP <=> ATP. ATP + NDP <=> ADP + Nucleoside triphosphate (R00331, EC 2.7.4.6). Catalysed by nucleoside-diphosphate kinase: ndk.

## Deoxyribonucleotide biosynthesis, ADP/GDP/CDP/UDP => dATP/dGTP/dCTP/dUTP (module M00053, complete in this genome)
1. ADP => dADP. dADP + Thioredoxin disulfide + H2O <=> Thioredoxin + ADP (R02017, EC 1.17.4.1). Catalysed by ribonucleoside-diphosphate reductase alpha chain: nrdE (SL003B_1449), SL003B_2369, SL003B_2370; ribonucleoside-diphosphate reductase beta chain: nrdF (SL003B_1448).
2. dADP <=> dATP. ATP + dADP <=> ADP + dATP (R01137, EC 2.7.4.6). Catalysed by nucleoside-diphosphate kinase: ndk.
3. New starting compound: GDP => dGDP. dGDP + Thioredoxin disulfide + H2O <=> GDP + Thioredoxin (R02019, EC 1.17.4.1). Catalysed by ribonucleoside-diphosphate reductase alpha chain: nrdE, SL003B_2369, SL003B_2370; ribonucleoside-diphosphate reductase beta chain: nrdF.
4. dGDP <=> dGTP. ATP + dGDP <=> ADP + dGTP (R01857, EC 2.7.4.6). Catalysed by nucleoside-diphosphate kinase: ndk.
5. New starting compound: CDP => dCDP. dCDP + Thioredoxin disulfide + H2O <=> Thioredoxin + CDP (R02024, EC 1.17.4.1). Catalysed by ribonucleoside-diphosphate reductase alpha chain: nrdE, SL003B_2369, SL003B_2370; ribonucleoside-diphosphate reductase beta chain: nrdF.
6. dCDP => dCTP. ATP + dCDP <=> ADP + dCTP (R02326, EC 2.7.4.6). Catalysed by nucleoside-diphosphate kinase: ndk.
7. New starting compound: UDP => dUDP. dUDP + Thioredoxin disulfide + H2O <=> Thioredoxin + UDP (R02018, EC 1.17.4.1). Catalysed by ribonucleoside-diphosphate reductase alpha chain: nrdE, SL003B_2369, SL003B_2370; ribonucleoside-diphosphate reductase beta chain: nrdF.
8. dUDP => dUTP. ATP + dUDP <=> ADP + dUTP (R02331, EC 2.7.4.6). Catalysed by nucleoside-diphosphate kinase: ndk.

## Purine degradation, xanthine => urea (module M00546, partly present)
1. Xanthine => Urate. Reaction R02103 (xdhA, SL003B_2249), as in step 7 of module M00958.
2. Urate => 5-Hydroxyisourate. Reaction R02106 or R09514. No gene is listed for this step.
3. 5-Hydroxyisourate => 5-Hydroxy-2-oxo-4-ureido-2,5-dihydro-1H-imidazole-5-carboxylate. 5-Hydroxyisourate + H2O <=> 5-Hydroxy-2-oxo-4-ureido-2,5-dihydro-1H-imidazole-5-carboxylate (R06601, EC 3.5.2.17). Catalysed by 5-hydroxyisourate hydrolase: SL003B_2247.
4. 5-Hydroxy-2-oxo-4-ureido-2,5-dihydro-1H-imidazole-5-carboxylate => (S)-Allantoin. 5-Hydroxy-2-oxo-4-ureido-2,5-dihydro-1H-imidazole-5-carboxylate <=> (S)-Allantoin + CO2 (R06604, EC 4.1.1.97). Catalysed by 2-oxo-4-hydroxy-4-carboxy-5-ureidoimidazoline decarboxylase: SL003B_2256.
5. (S)-Allantoin <=> Allantoate. (S)-Allantoin + H2O <=> Allantoate (R02425, EC 3.5.2.5). Catalysed by allantoinase: SL003B_2724.
6. Allantoate <=> Urea. Reaction R02422. No gene is listed for this step.

## Guanine ribonucleotide degradation, GMP => Urate (module M00959, partly present)
1. GMP => Guanosine. GMP + H2O <=> Guanosine + Orthophosphate (R01227, EC 3.1.3.5). Catalysed by 5'/3'-nucleotidase: surE; 5'-nucleotidase / UDP-sugar diphosphatase: SL003B_3098.
2. Guanosine <=> Guanine. Guanosine + Orthophosphate <=> Guanine + alpha-D-Ribose 1-phosphate (R02147, EC 2.4.2.1). Catalysed by purine-nucleoside phosphorylase: SL003B_3687; purine-nucleoside/S-methyl-5'-thioadenosine phosphorylase / adenosine deaminase: SL003B_1194.
3. Guanine => Xanthine. Reaction R01676. No gene is listed for this step.
4. Xanthine => Urate. Reaction R02103 (xdhA, SL003B_2249), as in step 7 of module M00958.

## Further reactions
  D-Ribose 5-phosphate => 5-Phospho-alpha-D-ribose 1-diphosphate. ATP + D-Ribose 5-phosphate <=> AMP + 5-Phospho-alpha-D-ribose 1-diphosphate (R01049, EC 2.7.6.1). Catalysed by ribose-phosphate pyrophosphokinase: SL003B_1095, SL003B_1191.
  1-(5'-Phosphoribosyl)-5-amino-4-imidazolecarboxamide <=> 5-Amino-4-imidazolecarboxyamide. 1-(5'-Phosphoribosyl)-5-amino-4-imidazolecarboxamide + Diphosphate <=> 5-Amino-4-imidazolecarboxyamide + 5-Phospho-alpha-D-ribose 1-diphosphate (R04378, EC 2.4.2.7). Catalysed by adenine phosphoribosyltransferase: apt (SL003B_1176).
  AMP => Adenine. AMP + H2O <=> Adenine + D-Ribose 5-phosphate (R00182, EC 3.2.2.4). Catalysed by AMP nucleosidase: SL003B_3370.
  Adenine => Hypoxanthine. Adenine + H2O <=> Hypoxanthine + Ammonia (R01244, EC 3.5.4.2). Catalysed by adenine deaminase: SL003B_1458.
  Hypoxanthine => IMP. IMP + Diphosphate <=> Hypoxanthine + 5-Phospho-alpha-D-ribose 1-diphosphate (R01132, EC 2.4.2.8). Catalysed by hypoxanthine phosphoribosyltransferase: SL003B_0128.
  Adenine <=> Deoxyadenosine. Deoxyadenosine + Orthophosphate <=> Adenine + 2-Deoxy-D-ribose 1-phosphate (R02557, EC 2.4.2.1). Catalysed by purine-nucleoside phosphorylase: SL003B_3687.
  dAMP <=> dADP. ATP + dAMP <=> ADP + dADP (R01547, EC 2.7.4.3). Catalysed by adenylate kinase: SL003B_1760.
  dAMP <=> Deoxyadenosine. dAMP + H2O <=> Deoxyadenosine + Orthophosphate (R02088, EC 3.1.3.5, 3.1.3.89). Catalysed by 5'/3'-nucleotidase: surE; 5'-nucleotidase: SL003B_3332; 5'-nucleotidase / UDP-sugar diphosphatase: SL003B_3098.
  Deoxyadenosine => Deoxyinosine. Deoxyadenosine + H2O <=> Deoxyinosine + Ammonia (R02556, EC 3.5.4.4). Catalysed by adenosine deaminase: SL003B_3682.
  Deoxyinosine <=> Hypoxanthine. Deoxyinosine + Orthophosphate <=> Hypoxanthine + 2-Deoxy-D-ribose 1-phosphate (R02748, EC 2.4.2.1). Catalysed by purine-nucleoside phosphorylase: SL003B_3687.
  AMP <=> Adenine. AMP + Diphosphate <=> Adenine + 5-Phospho-alpha-D-ribose 1-diphosphate (R00190, EC 2.4.2.7). Catalysed by adenine phosphoribosyltransferase: apt.
  Adenosine <=> Adenine. Adenosine + Orthophosphate <=> Adenine + alpha-D-Ribose 1-phosphate (R01561, EC 2.4.2.1). Catalysed by purine-nucleoside phosphorylase: SL003B_3687; purine-nucleoside/S-methyl-5'-thioadenosine phosphorylase / adenosine deaminase: SL003B_1194.
  Xanthine => Xanthosine 5'-phosphate. Xanthosine 5'-phosphate + Diphosphate <=> Xanthine + 5-Phospho-alpha-D-ribose 1-diphosphate (R02142, EC 2.4.2.22, 2.4.2.8). Catalysed by hypoxanthine phosphoribosyltransferase: SL003B_0128; xanthine phosphoribosyltransferase: SL003B_1622.
  Xanthosine 5'-phosphate => Xanthosine. Xanthosine 5'-phosphate + H2O <=> Xanthosine + Orthophosphate (R02719, EC 3.1.3.5). Catalysed by 5'/3'-nucleotidase: surE; 5'-nucleotidase / UDP-sugar diphosphatase: SL003B_3098.
  Xanthosine <=> Xanthine. Xanthosine + Orthophosphate <=> Xanthine + alpha-D-Ribose 1-phosphate (R02297, EC 2.4.2.1). Catalysed by purine-nucleoside phosphorylase: SL003B_3687.
  Allantoate => (S)-Ureidoglycine. Allantoate + H2O <=> (S)-Ureidoglycine + Ammonia + CO2 (R02423, EC 3.5.3.9). Catalysed by allantoate deiminase: SL003B_2257.
  Urea => HCO3- + Ammonia. Urea + 2 H2O <=> HCO3- + 2 Ammonia (R13420, EC 3.5.1.5). Catalysed by urease subunit alpha: ureC (SL003B_0103); urease subunit beta: ureB (SL003B_0105); urease subunit gamma: ureA (SL003B_0106).
  Oxamate => Oxalate + Ammonia. Oxamate + H2O <=> Oxalate + Ammonia (R11617, EC 3.5.1.126). Catalysed by oxamate amidohydrolase: SL003B_0811.
  ATP => AMP. ATP + H2O <=> AMP + Diphosphate (R00087, EC 3.6.1.9). Catalysed by nucleoside triphosphate diphosphatase: mazG (SL003B_2297).
  ATP => 3',5'-Cyclic AMP. ATP <=> 3',5'-Cyclic AMP + Diphosphate (R00089, EC 4.6.1.1). Catalysed by adenylate cyclase: SL003B_0456, SL003B_0774, SL003B_1816, SL003B_1973, SL003B_2678, SL003B_2891, SL003B_3565.
  3',5'-Cyclic AMP => AMP. 3',5'-Cyclic AMP + H2O <=> AMP (R00191, EC 3.1.4.53). Catalysed by 3',5'-cyclic-AMP phosphodiesterase: cpdA (SL003B_1998), SL003B_2175, SL003B_2426.
  Guanine => GMP. GMP + Diphosphate <=> Guanine + 5-Phospho-alpha-D-ribose 1-diphosphate (R01229, EC 2.4.2.22, 2.4.2.8). Catalysed by hypoxanthine phosphoribosyltransferase: SL003B_0128; xanthine phosphoribosyltransferase: SL003B_1622.
  dGTP => dGMP. dGTP + H2O <=> dGMP + Diphosphate (R01855, EC 3.6.1.-). Catalysed by XTP/dITP diphosphohydrolase: SL003B_0024.
  dGMP <=> Deoxyguanosine. dGMP + H2O <=> Deoxyguanosine + Orthophosphate (R01968, EC 3.1.3.5, 3.1.3.89). Catalysed by 5'/3'-nucleotidase: surE; 5'-nucleotidase: SL003B_3332; 5'-nucleotidase / UDP-sugar diphosphatase: SL003B_3098.
  dGMP <=> dGDP. ATP + dGMP <=> ADP + dGDP (R02090, EC 2.7.4.8). Catalysed by guanylate kinase: gmk.
  N6-Succino-2-amino-2'-deoxyadenylate => dZMP. N6-Succino-2-amino-2'-deoxyadenylate <=> dZMP + Fumarate (R12851, EC 4.3.2.2). Catalysed by adenylosuccinate lyase: SL003B_1588.
  dZMP => dZDP. dZMP + ATP <=> dZDP + ADP (R12852, EC 2.7.4.8). Catalysed by guanylate kinase: gmk.
  dZDP => dZTP. dZDP + ATP <=> dZTP + ADP (R12853, EC 2.7.4.6). Catalysed by nucleoside-diphosphate kinase: ndk.
  Deoxyguanosine <=> Guanine. Deoxyguanosine + Orthophosphate <=> Guanine + 2-Deoxy-D-ribose 1-phosphate (R01969, EC 2.4.2.1). Catalysed by purine-nucleoside phosphorylase: SL003B_3687.
  dGTP => Deoxyguanosine. dGTP + H2O <=> Deoxyguanosine + Triphosphate (R01856, EC 3.1.5.1). Catalysed by dGTPase: SL003B_2347.
  GTP => GMP. GTP + H2O <=> GMP + Diphosphate (R00426, EC 3.6.1.9). Catalysed by nucleoside triphosphate diphosphatase: mazG.
  GTP => Guanosine 3'-diphosphate 5'-triphosphate. ATP + GTP <=> AMP + Guanosine 3'-diphosphate 5'-triphosphate (R00429, EC 2.7.6.5). Catalysed by GTP diphosphokinase / guanosine-3',5'-bis(diphosphate) 3'-diphosphatase: SL003B_1899.
  Guanosine 3'-diphosphate 5'-triphosphate <=> Guanosine 3',5'-bis(diphosphate). Guanosine 3'-diphosphate 5'-triphosphate + H2O <=> Guanosine 3',5'-bis(diphosphate) + Orthophosphate (R03409, EC 3.6.1.11, 3.6.1.40). Catalysed by exopolyphosphatase / guanosine-5'-triphosphate,3'-diphosphate pyrophosphatase: SL003B_2379, SL003B_2436.
  Guanosine 3',5'-bis(diphosphate) <=> GDP. Guanosine 3',5'-bis(diphosphate) + H2O <=> GDP + Diphosphate (R00336, EC 3.1.7.2). Catalysed by GTP diphosphokinase / guanosine-3',5'-bis(diphosphate) 3'-diphosphatase: SL003B_1899.
  GTP => 3',5'-Cyclic GMP. GTP <=> 3',5'-Cyclic GMP + Diphosphate (R00434, EC 4.6.1.1). Catalysed by adenylate cyclase: SL003B_0456, SL003B_0774, SL003B_1816, SL003B_1973, SL003B_2678, SL003B_2891, SL003B_3565.
  IDP <=> ITP. ATP + IDP <=> ADP + ITP (R00722, EC 2.7.4.6). Catalysed by nucleoside-diphosphate kinase: ndk.
  ITP => IMP. ITP + H2O <=> IMP + Diphosphate (R00720, EC 3.6.1.66). Catalysed by XTP/dITP diphosphohydrolase: SL003B_0024; nucleoside triphosphate diphosphatase: mazG.
  alpha-D-Ribose 1-phosphate <=> D-Ribose 5-phosphate (R01057, EC 5.4.2.2, 5.4.2.7). Catalysed by phosphopentomutase: deoB (SL003B_3684); phosphomannomutase / phosphoglucomutase: SL003B_3676.
  XTP => Xanthosine 5'-phosphate. XTP + H2O <=> Xanthosine 5'-phosphate + Diphosphate (R02720, EC 3.6.1.66). Catalysed by XTP/dITP diphosphohydrolase: SL003B_0024.
  dIDP <=> dITP. ATP + dIDP <=> ADP + dITP (R03530, EC 2.7.4.6). Catalysed by nucleoside-diphosphate kinase: ndk.
  dITP => 2'-Deoxyinosine 5'-phosphate. dITP + H2O <=> 2'-Deoxyinosine 5'-phosphate + Diphosphate (R03531, EC 3.6.1.66). Catalysed by XTP/dITP diphosphohydrolase: SL003B_0024.
  2',3'-Cyclic AMP => 3'-AMP. 2',3'-Cyclic AMP + H2O <=> 3'-AMP (R03537, EC 3.1.4.16). Catalysed by 2',3'-cyclic-nucleotide 2'-phosphodiesterase: SL003B_0913.
  3'-AMP => Adenosine. 3'-AMP + H2O <=> Adenosine + Orthophosphate (R01562, EC 3.1.3.6). Catalysed by 5'/3'-nucleotidase: surE.
  2',3'-Cyclic GMP => Guanosine 3'-phosphate. 2',3'-Cyclic GMP + H2O <=> Guanosine 3'-phosphate (R05135, EC 3.1.4.16). Catalysed by 2',3'-cyclic-nucleotide 2'-phosphodiesterase: SL003B_0913.
  Guanosine 3'-phosphate => Guanosine. Guanosine 3'-phosphate + H2O <=> Guanosine + Orthophosphate (R02148, EC 3.1.3.6). Catalysed by 5'/3'-nucleotidase: surE.
  Sulfate => Adenylyl sulfate. ATP + Sulfate <=> Diphosphate + Adenylyl sulfate (R00529, EC 2.7.7.4). Catalysed by bifunctional enzyme CysN/CysC: SL003B_2708, SL003B_3045; sulfate adenylyltransferase subunit 2: SL003B_2709, SL003B_3046.
  Adenylyl sulfate => 3'-Phosphoadenylyl sulfate. ATP + Adenylyl sulfate <=> ADP + 3'-Phosphoadenylyl sulfate (R00509, EC 2.7.1.25). Catalysed by bifunctional enzyme CysN/CysC: SL003B_2708, SL003B_3045.

## Compounds on the reference map, across all species
ATP; ADP; CO2; Ammonia; AMP; GDP; Glycine; DNA; GTP; RNA; Glyoxylate; 3'-Phosphoadenylyl sulfate; Adenosine 3',5'-bisphosphate; Sulfate; L-Glutamine; ITP; Urea; IDP; D-Ribose 5-phosphate; 5-Phospho-alpha-D-ribose 1-diphosphate; IMP; dATP; GMP; Adenine; Carbamoyl phosphate; dADP; Oxalate; Adenosine; Adenylyl sulfate; Guanine; Hypoxanthine; dGTP; HCO3-; Inosine; ADP-ribose; Deoxyguanosine; dAMP; dGDP; dGMP; Urate; Xanthine; Guanosine; Allantoate; Deoxyadenosine; 3',5'-Cyclic AMP; (S)-Ureidoglycolate; alpha-D-Ribose 1-phosphate; Xanthosine 5'-phosphate; XTP; Oxalureate; 3',5'-Cyclic GMP; Guanosine 3',5'-bis(diphosphate); P1,P4-Bis(5'-adenosyl)tetraphosphate; P1,P4-Bis(5'-guanosyl) tetraphosphate; dIDP; dITP; 3'-AMP; Oxamate; Xanthosine; (S)-Ureidoglycine; (R)(-)-Allantoin; (S)-Allantoin; 2',3'-Cyclic AMP; N-Formiminoglycine; 5-Phosphoribosylamine; Aminoimidazole ribotide; Adenosine tetraphosphate; Inosine 5'-tetraphosphate; N6-(1,2-Dicarboxyethyl)-AMP; 5'-Phosphoribosylglycinamide; 5-Amino-4-imidazolecarboxyamide; 5'-Phosphoribosyl-N-formylglycinamide; P1,P4-Bis(5'-xanthosyl) tetraphosphate; Guanosine 3'-diphosphate 5'-triphosphate; 2-(Formamido)-N1-(5'-phosphoribosyl)acetamidine; 1-(5'-Phosphoribosyl)-5-amino-4-imidazolecarboxamide; 1-(5'-Phosphoribosyl)-5-formamido-4-imidazolecarboxamide; 1-(5-Phospho-D-ribosyl)-5-amino-4-imidazolecarboxylate; 1-(5'-Phosphoribosyl)-5-amino-4-(N-succinocarboxamide)-imidazole; 5-Aminoimidazole; Deoxyinosine; Urate-3-ribonucleoside; 5-Ureido-4-imidazole carboxylate; 5-Amino-4-imidazole carboxylate; Acetyl adenylate; Guanosine 3'-phosphate; 2',3'-Cyclic GMP; Imidazolone; 2'-Deoxyinosine 5'-phosphate; P1,P3-Bis(5'-adenosyl) triphosphate; 5'-Benzoylphosphoadenosine; 5'-Butyrylphosphoinosine; 5-Hydroxyisourate; 5-Hydroxy-2-oxo-4-ureido-2,5-dihydro-1H-imidazole-5-carboxylate; 5-Carboxyamino-1-(5-phospho-D-ribosyl)imidazole; N6-Succino-2-amino-2'-deoxyadenylate; dZMP; dZDP; dZTP; 8-Hydroxyadenine; 2,8-Dihydroxyadenine

## Modules complete in this genome
  De novo purine biosynthesis, PRPP + glutamine => IMP (M00048)
  Adenine ribonucleotide biosynthesis, IMP => ADP,ATP (M00049)
  Guanine ribonucleotide biosynthesis, IMP => GDP,GTP (M00050)
  Deoxyribonucleotide biosynthesis, ADP/GDP/CDP/UDP => dATP/dGTP/dCTP/dUTP (M00053)
  PRPP biosynthesis, ribose-5P => PRPP (M00005)
  Adenine ribonucleotide degradation, AMP => Urate (M00958)

## Related pathways
  Pentose phosphate pathway; Arginine biosynthesis; Alanine, aspartate and glutamate metabolism; Glycine, serine and threonine metabolism; Histidine metabolism; Glyoxylate and dicarboxylate metabolism; Thiamine metabolism; Riboflavin metabolism; Folate biosynthesis
